Pentose phosphate pathway in Fonsecaea pedrosoi CBS 271.37

Class: Carbohydrate degradation. Proteins placed by automatic annotation (unreviewed entries).

Sub-pathway: D-ribose 5-phosphate from D-ribulose 5-phosphate (non-oxidative stage)
Step 1 of 1: ribose-5-phosphate isomerase (EC 5.3.1.6). Genes: Z517_01540 (A0A0D2E7Q6)
  aldehydo-D-ribose 5-phosphate = D-ribulose 5-phosphate [RHEA:14657]

Sub-pathway: D-glyceraldehyde 3-phosphate and beta-D-fructose 6-phosphate from D-ribose 5-phosphate and D-xylulose 5-phosphate (non-oxidative stage)
Step 2 of 3: transaldolase (EC 2.2.1.2). Genes: Z517_11056 (A0A0D2GBZ6), Z517_04460 (A0A0D2GSC6)
  D-sedoheptulose 7-phosphate + D-glyceraldehyde 3-phosphate = D-erythrose 4-phosphate + beta-D-fructose 6-phosphate [RHEA:17053]

Sub-pathway: D-ribulose 5-phosphate from D-glucose 6-phosphate (oxidative stage)
Step 1 of 3: glucose-6-phosphate dehydrogenase (NADP(+)) (EC 1.1.1.49); glucose-6-phosphate dehydrogenase [NAD(P)(+)] (EC 1.1.1.363). Genes: Z517_02720 (A0A0D2GXX4)
  D-glucose 6-phosphate + NADP(+) = 6-phospho-D-glucono-1,5-lactone + NADPH + H(+) [RHEA:15841]
Step 2 of 3: 6-phosphogluconolactonase (EC 3.1.1.31). Genes: Z517_02434 (A0A0D2HFG4)
  6-phospho-D-glucono-1,5-lactone + H2O = 6-phospho-D-gluconate + H(+) [RHEA:12556]
Step 3 of 3: phosphogluconate dehydrogenase (NADP(+)-dependent, decarboxylating) (EC 1.1.1.44). Genes: Z517_01149 (A0A0D2FGB9), Z517_07873 (A0A0D2GHM4)
  6-phospho-D-gluconate + NADP(+) = D-ribulose 5-phosphate + CO2 + NADPH [RHEA:10116]

Sub-pathway: D-xylulose 5-phosphate from D-ribulose 5-phosphate (non-oxidative stage)
Step 1 of 1: ribulose-phosphate 3-epimerase (EC 5.1.3.1). Genes: Z517_09524 (A0A0D2G8S3)
  D-ribulose 5-phosphate = D-xylulose 5-phosphate [RHEA:13677]

Not placed at a step:
Other members. Genes: Z517_11764 (A0A0D2G2M2)
